C5-Branched dibasic acid metabolism in Caulobacter sp. (strain K31)
Subsystem of Path2Models BMID000000140986, a genome-scale metabolic model of Caulobacter sp. (strain K31). It holds 8 reactions and 16 genes.
The model assigns no subsystems; reactions are grouped by the KEGG pathway of their KEGG reaction, so a group may be only a fragment of its pathway. Arrows are two-way because the pipeline did not curate directions.

reaction | equation | compartment | EC | gene rule | PMID
MNXR15483_i: R03898 | H2O + citraconate(2-) <-> D-erythro-3-methylmalate(2-) | intracellular | 4.2.1.35 | Caul_0215 or Caul_0216 or Caul_0507 or Caul_0508 | -
MNXR14719_i: (2R,3S)-3-methylmalate:NAD+ oxidoreductase | NADH(2-) + CO(2) + 2-oxobutanoate <-> D-erythro-3-methylmalate(2-) + NAD(+) | intracellular | 1.1.1.85, 1.1.1.n5 | Caul_0213 | -
MNXR7636_i: (R)-2-Methylmalate hydro-lyase | H2O + citraconate(2-) <-> D-citramalate(2-) | intracellular | 4.2.1.35 | Caul_0215 or Caul_0216 or Caul_0507 or Caul_0508 | -
MNXR392_i: pyruvate:pyruvate acetaldehydetransferase (decarboxylating) | H(+) + 2 pyruvate <-> CO(2) + 2-acetyllactate | intracellular | 2.2.1.6, 4.1.3.18 | Caul_2723 or Caul_3003 or Caul_3351 or Caul_3353 or Caul_4353 or MetaCyc_GH0Y_3382_MONOMER or MetaCyc_GH0Y_3384_MONOMER | -
MNXR59771_i: R05076 | H2O + mesaconyl-C1-CoA <-> (2R,3S)-β-methylmalyl-CoA | intracellular | - | Caul_5003 | -
MNXR14704_i: L-erythro-3-Methylmalyl-CoA glyoxylate-lyase (propanoyl-CoA-forming) | glyoxylate + propionyl-CoA(4-) <-> (2R,3S)-β-methylmalyl-CoA | intracellular | 4.1.3.24 | Caul_0731 | -
MNXR3139_i: Itaconate:CoA ligase (ADP-forming) | CoA + itaconate(2-) + ATP <-> itaconyl-CoA(5-) + ADP + phosphate | intracellular | 6.2.1.5 | Caul_0229 or Caul_0230 | -
MNXR1173_i: (3S)-citramalyl-CoA pyruvate-lyase (acetyl-CoA-forming) | acetyl-CoA(4-) + pyruvate <-> (3S)-citramalyl-CoA(5-) | intracellular | 4.1.3.22, 4.1.3.24, 4.1.3.25 | Caul_0731 | -